Pantothenate and CoA biosynthesis - Pan troglodytes (chimpanzee)
KEGG pathway ptr00770
Organism: Pan troglodytes (chimpanzee) (Eukaryotes > Animals > Mammals > Primates)
Derived from the reference map by orthology, which does not show that the pathway is active here.
Class: Metabolism > Metabolism of cofactors and vitamins

[Coenzyme A biosynthesis, pantothenate => CoA (module M00120, complete in this genome)]
1) Pantothenate => D-4'-Phosphopantothenate. ATP + Pantothenate <=> ADP + D-4'-Phosphopantothenate (R03018, EC 2.7.1.33). Catalysed by type II pantothenate kinase: PANK1 (450590), PANK3 (462250), PANK2 (458070).
2) D-4'-Phosphopantothenate => (R)-4'-Phosphopantothenoyl-L-cysteine. ATP + D-4'-Phosphopantothenate + L-Cysteine <=> AMP + Diphosphate + (R)-4'-Phosphopantothenoyl-L-cysteine (R04230, EC 6.3.2.51). Catalysed by phosphopantothenate---cysteine ligase (ATP): PPCS (747056).
3) (R)-4'-Phosphopantothenoyl-L-cysteine => Pantetheine 4'-phosphate. (R)-4'-Phosphopantothenoyl-L-cysteine <=> Pantetheine 4'-phosphate + CO2 (R03269, EC 4.1.1.36). Catalysed by phosphopantothenoylcysteine decarboxylase: PPCDC (736465).
4) Pantetheine 4'-phosphate <=> Dephospho-CoA. ATP + Pantetheine 4'-phosphate <=> Diphosphate + Dephospho-CoA (R03035, EC 2.7.7.3). Catalysed by phosphopantetheine adenylyltransferase / dephospho-CoA kinase: COASY (454690).
5) Dephospho-CoA => CoA. ATP + Dephospho-CoA <=> ADP + CoA (R00130, EC 2.7.1.24). Catalysed by phosphopantetheine adenylyltransferase / dephospho-CoA kinase: COASY.

[Pyrimidine degradation, uracil => beta-alanine, thymine => 3-aminoisobutanoate (module M00046, complete in this genome)]
1) Uracil <=> 5,6-Dihydrouracil. 5,6-Dihydrouracil + NADP+ <=> Uracil + NADPH + H+ (R00978, EC 1.3.1.2). Catalysed by dihydropyrimidine dehydrogenase (NADP+): DPYD (457047).
2) 5,6-Dihydrouracil => 3-Ureidopropionate. 5,6-Dihydrouracil + H2O <=> 3-Ureidopropionate (R02269, EC 3.5.2.2). Catalysed by dihydropyrimidinase: DPYS (464330).
3) 3-Ureidopropionate => beta-Alanine. 3-Ureidopropionate + H2O <=> beta-Alanine + CO2 + Ammonia (R00905, EC 3.5.1.6). Catalysed by beta-ureidopropionase: UPB1 (747532).
4) New starting compound: Thymine => (R)-5,6-Dihydrothymine. (R)-5,6-Dihydrothymine + NADP+ <=> Thymine + NADPH + H+ (R01415, EC 1.3.1.2). Catalysed by dihydropyrimidine dehydrogenase (NADP+): DPYD.
5) (R)-5,6-Dihydrothymine => (R)-3-Ureidoisobutyrate. (R)-5,6-Dihydrothymine + H2O <=> (R)-3-Ureidoisobutyrate (R03055, EC 3.5.2.2). Catalysed by dihydropyrimidinase: DPYS.
6) (R)-3-Ureidoisobutyrate => (R)-3-Amino-2-methylpropanoate. (R)-3-Ureidoisobutyrate + H2O <=> (R)-3-Amino-2-methylpropanoate + CO2 + Ammonia (R04666, EC 3.5.1.6). Catalysed by beta-ureidopropionase: UPB1.

[Further reactions]
- L-Valine <=> 3-Methyl-2-oxobutanoic acid. L-Valine + 2-Oxoglutarate <=> 3-Methyl-2-oxobutanoic acid + L-Glutamate (R01214, EC 2.6.1.42). Catalysed by branched-chain amino acid aminotransferase: BCAT1 (465345), BCAT2 (456189).
- L-Aspartate => beta-Alanine. L-Aspartate <=> beta-Alanine + CO2 (R00489, EC 4.1.1.11). Catalysed by sulfinoalanine decarboxylase / aspartate 1-decarboxylase: GADL1 (470777), CSAD (100612110).
- 3-Aminopropanal => beta-Alanine. 3-Aminopropanal + NAD+ + H2O <=> beta-Alanine + NADH + H+ (R00904, EC 1.2.1.3). Catalysed by aldehyde dehydrogenase (NAD+): ALDH1B1 (464931), ALDH3A2 (454505), ALDH2 (107967644).
- Pantetheine 4'-phosphate <=> Dephospho-CoA. Dephospho-CoA + H2O <=> Pantetheine 4'-phosphate + AMP (R03036, EC 3.6.1.9). Catalysed by ectonucleotide pyrophosphatase/phosphodiesterase family member 1/3: ENPP1 (463002), ENPP3 (463000).
- CoA + Apo-[acyl-carrier protein] => Acyl-carrier protein + Adenosine 3',5'-bisphosphate. CoA + Apo-[acyl-carrier protein] <=> Adenosine 3',5'-bisphosphate + Acyl-carrier protein (R01625, EC 2.7.8.-). Catalysed by 4'-phosphopantetheinyl transferase: AASDHPPT (451524).
- Pantetheine => Pantetheine 4'-phosphate. ATP + Pantetheine <=> ADP + Pantetheine 4'-phosphate (R02971, EC 2.7.1.33). Catalysed by type II pantothenate kinase: PANK1, PANK3, PANK2.
- Pantetheine => Pantothenate. Pantetheine + H2O <=> Pantothenate + Cysteamine (R02973, EC 3.5.1.92). Catalysed by pantetheine hydrolase: VNN1 (746544), VNN2 (463007), VNN3 (463006).
- N-((R)-Pantothenoyl)-L-cysteine => (R)-4'-Phosphopantothenoyl-L-cysteine. ATP + N-((R)-Pantothenoyl)-L-cysteine <=> ADP + (R)-4'-Phosphopantothenoyl-L-cysteine (R04391, EC 2.7.1.33). Catalysed by type II pantothenate kinase: PANK1, PANK3, PANK2.

[Modules complete in this genome]
- Pyrimidine degradation, uracil => beta-alanine, thymine => 3-aminoisobutanoate (M00046)
- Coenzyme A biosynthesis, pantothenate => CoA (M00120)
